# Cell cycle organisation > DNA replication > elongation > DNA-tracking platform > PCNA sliding clamp loader complex > component RFC3

Organism: Triticum aestivum
Source: MapMan bin assignment (PLAZA 5.0)

Genes assigned to this bin (3):
- LOC123105353 (replication factor C subunit 5)
- LOC123113618 (replication factor C subunit 5)
- LOC123123140 (replication factor C subunit 5)

Identifier: 13.2.3.4.2.3
Parent bin: Cell cycle organisation > DNA replication > elongation > DNA-tracking platform > PCNA sliding clamp loader complex
